Phosphatidylinositol phosphate biosynthesis in Kribbella antibiotica

Class: Phospholipid metabolism. Proteins placed by automatic annotation (unreviewed entries).

Member. Genes: E1263_22280 (A0A4R4ZH77)
  a CDP-1,2-diacyl-sn-glycerol + 1D-myo-inositol 3-phosphate = a 1,2-diacyl-sn-glycero-3-phospho-(1D-myo-inositol-3-phosphate) + CMP + H(+) [RHEA:60504]
  1,2-di-(9Z-octadecenoyl)-sn-glycero-3-cytidine-5'-diphosphate + 1D-myo-inositol 3-phosphate = 1,2-di-(9Z-octadecenoyl)-sn-glycero-3-phospho-(1D-myo-inositol-3-phosphate) + CMP + H(+) [RHEA:61216]
